Proline biosynthesis in Acetoanaerobium sticklandii DSM 519

Genome GCF_000196455.1 (Clostridia); 2 of 4 orthologous groups present.

- ProC, Pyrroline-5-carboxylate reductase (COG0345; EC 1.5.1.2): CLOST_RS09950 (WP_013362184.1, 266 aa)
  (1) L-proline + NAD(+) = (S)-1-pyrroline-5-carboxylate + NADH + 2 H(+). (2) L-proline + NADP(+) = (S)-1-pyrroline-5-carboxylate + NADPH + 2 H(+)
- OCDMu, Ornithine cyclodeaminase (COG2423; EC 4.3.1.12): CLOST_RS08140 (WP_013361816.1, 328 aa)
  L-ornithine = L-proline + NH4(+)
Not found in this genome: ProB (COG0263), ProA (COG0014)
